L-methionine biosynthesis via salvage pathway in Motiliproteus coralliicola

Class: Amino-acid biosynthesis. Proteins placed by automatic annotation (unreviewed entries).

Sub-pathway: S-methyl-5-thio-alpha-D-ribose 1-phosphate from S-methyl-5'-thioadenosine (hydrolase route)
Step 1 of 2: adenosylhomocysteine nucleosidase (EC 3.2.2.9); methylthioadenosine nucleosidase (EC 3.2.2.16). Genes: mtnN (DV711_03690, A0A369WXS2)
  S-methyl-5'-thioadenosine + H2O = 5-(methylsulfanyl)-D-ribose + adenine [RHEA:13617]
  S-adenosyl-L-homocysteine + H2O = S-(5-deoxy-D-ribos-5-yl)-L-homocysteine + adenine [RHEA:17805]
  5'-deoxyadenosine + H2O = 5-deoxy-D-ribose + adenine [RHEA:29859]
